Pathway: Mitophagy - animal - Zerene cesonia (dogface butterfly)
KEGG pathway zce04137
Organism: Zerene cesonia (dogface butterfly) (Eukaryotes > Animals > Insects > Lepidoptera)
The steps and any description are KEGG's general ones. This genome's genes are matched to them by orthology.
Class: Cellular Processes > Transport and catabolism

Mitochondria act as the energy powerhouse of the cell, and are essential for eukaryotic cells to grow and function normally. However, deleterious byproducts of oxidative phosphorylation process called reactive oxidative species (ROS) lead to mitochondrial dysfunction. If the damage is too excessive to be repaired, such mitochondria are selectively recognized and targeted for degradation by a specific mode of autophagy, termed mitophagy. The loss of the mitochondrial membrane potential can induce mitophagy, involving the kinase PINK1 and the E3 ligase Parkin. PINK1 serves as the sensor for the mitochondrial depolarization and recruits Parkin, followed by ubiquitin-dependent recruitment of mitophagy receptors. There are also several PINK1/Parkin-independent mitophagy pathways, in which a group of LIR-containing receptors are required in response to different stimuli. Mitophagy contributes to the maintenance of a healthy mitochondrial network and the prevention of programmed cell death.

## Interactions and regulation (reference wiring, genes placed by orthology)
* Key: -> activation, -| inhibition, => induced expression, =| repressed expression, --- binding, -+- dissociation, ..> indirect effect, -/- lost interaction, ... state change.
* 119831778 [AMFR] -> the complex of RpL40/RpS27A/119839624 [UBB_C] + Marf group (Marf, Miro, Tom70, 119832020 [FKBP8]) (ubiquitination)
* Smurf -> the complex of RpL40/RpS27A/119839624 [UBB_C] + Marf group (ubiquitination)
* 119837849 [MARCH5] -> the complex of RpL40/RpS27A/119839624 [UBB_C] + Marf group (ubiquitination)
* the complex of 119829331 [TOM40]/119837598 [TOM40] + Tom70 + 119836067 [TOM20] -> 119828257 [SIAH1] group (119828257 [SIAH1], 119832622 [SIAH1], 119832643 [SIAH1], 119835053 [SIAH1]); ari-1; Atg6
* ari-1 -> the complex of RpL40/RpS27A/119839624 [UBB_C] + Marf group (ubiquitination)
* 119828257 [SIAH1] group -> the complex of RpL40/RpS27A/119839624 [UBB_C] + Marf group (ubiquitination)
* Mul1 -> the complex of RpL40/RpS27A/119839624 [UBB_C] + Marf group (ubiquitination)
* IKKepsilon -> 119829299 [SQSTM1] (phosphorylation)
* 119829299 [SQSTM1] --- Atg8/119828984 [MAP1LC]
* Usp30 -| Marf group
* Marf group --- 119829299 [SQSTM1]
* Marf --- Opa1
* CkIIalpha/CkIIbeta/119830228 [CSNK2B] -| 119829598 [FUNDC1]/119829814 [FUNDC1] (phosphorylation)
* 119829598 [FUNDC1]/119829814 [FUNDC1] --- Atg8/119828984 [MAP1LC]
* Src64B -| 119829598 [FUNDC1]/119829814 [FUNDC1] (phosphorylation)
* Pgam5 -| 119829598 [FUNDC1]/119829814 [FUNDC1] (dephosphorylation)
* BNIP3 --- Atg8/119828984 [MAP1LC]
* PEK -> eIF2alpha (phosphorylation)
* eIF2alpha -> crc
* Ras85D/Ras64B/119838700 [MRAS] -> 119828526 [HIF1A] (indirect effect)
* 119828526 [HIF1A] => BNIP3
* bsk -> Jra (phosphorylation)
* 119832020 [FKBP8] --- Atg8/119828984 [MAP1LC]
* Mul1 --- Atg8/119828984 [MAP1LC]
* 119838146 [SAM50] --- Atg8/119828984 [MAP1LC]
* Phb2/119829495 [PHB2] --- Atg8/119828984 [MAP1LC]
* 119836506 [MTX]/119839715 [MTX] --- Atg8/119828984 [MAP1LC]
* Rabex-5 -> Rab5
* the complex of Mon1 + Ccz1 -> Rab7
* Fis1 -> Tbc1d15-17
* Tbc1d15-17 -> Rab7

## Genes
* 119840315: activating molecule in BECN1-regulated autophagy protein 1-like isoform X1 [K17985]
* 119829331: mitochondrial import receptor subunit TOM40 homolog 2-like [K11518]
* 119837598: mitochondrial import receptor subunit TOM40 homolog 1-like [K11518]
* 119836067: mitochondrial import receptor subunit TOM20 homolog [K17770]
* Tom70 (119834241): mitochondrial import receptor subunit TOM70 [K17768]
* 119837849: E3 ubiquitin-protein ligase MARCHF5 [K10660; EC 2.3.2.27]
* Smurf (119832365): E3 ubiquitin-protein ligase SMURF2 [K04678; EC 2.3.2.26]
* 119831778: E3 ubiquitin-protein ligase AMFR-like [K10636; EC 2.3.2.36]
* Mul1 (119835085): mitochondrial E3 ubiquitin protein ligase 1 [K15688; EC 2.3.2.27]
* 119828257: cysteine and histidine-rich protein 1 isoform X1 [K04506; EC 2.3.2.27]
* 119832622: E3 ubiquitin-protein ligase SIAH1A-like [K04506; EC 2.3.2.27]
* 119832643: E3 ubiquitin-protein ligase SIAH1A-like isoform X1 [K04506; EC 2.3.2.27]
* 119835053: E3 ubiquitin-protein ligase SIAH1A-like [K04506; EC 2.3.2.27]
* ari-1 (119839570): E3 ubiquitin-protein ligase ariadne-1 isoform X1 [K11968; EC 2.3.2.31]
* Marf (119834886): transmembrane GTPase Marf [K06030; EC 3.6.5.-]
* Miro (119835166): mitochondrial Rho GTPase isoform X1 [K07870; EC 3.6.5.-]
* RpL40 (119834205): ubiquitin-60S ribosomal protein L40 [K02927]
* RpS27A (119833941): ubiquitin-40S ribosomal protein S27a [K02977]
* 119839624: polyubiquitin-C isoform X1 [K08770]
* 119829299: sequestosome-1-like isoform X1 [K14381]
* IKKepsilon (119831974): inhibitor of nuclear factor kappa-B kinase subunit epsilon [K05410; EC 2.7.11.10]
* Atg8 (119840687): gamma-aminobutyric acid receptor-associated protein [K08341]
* 119828984: uncharacterized protein LOC119828984 [K10435]
* Atg6 (119836080): beclin-1-like protein [K08334]
* Usp8 (119839099): ubiquitin carboxyl-terminal hydrolase 8 isoform X1 [K11839; EC 3.4.19.12]
* Usp30 (119838705): ubiquitin carboxyl-terminal hydrolase 30 homolog [K11851; EC 3.4.19.12]
* Pgam5 (119836207): serine/threonine-protein phosphatase Pgam5, mitochondrial isoform X1 [K15637; EC 3.1.3.16]
* CkIIalpha (119829286): casein kinase II subunit alpha [K03097; EC 2.7.11.1]
* CkIIbeta (119830227): casein kinase II subunit beta [K03115]
* 119830228: casein kinase II subunit beta-like [K03115]
* Src64B (119840742): tyrosine-protein kinase Src64B [K05704; EC 2.7.10.2]
* 119829598: FUN14 domain-containing protein 1-like isoform X1 [K17986]
* 119829814: FUN14 domain-containing protein 1-like isoform X1 [K17986]
* BNIP3 (119839220): NIP3 homolog [K15464]
* 119832020: peptidyl-prolyl cis-trans isomerase FKBP8 [K09574; EC 5.2.1.8]
* 119838146: sorting and assembly machinery component 50 homolog [K07277]
* 119829495: prohibitin-2-like [K17081]
* Phb2 (119832928): prohibitin-2 [K17081]
* 119836506: metaxin-2 isoform X1 [K17776]
* 119839715: metaxin-1 isoform X1 [K17776]
* PEK (119828920): eukaryotic translation initiation factor 2-alpha kinase [K08860; EC 2.7.11.1]
* eIF2alpha (119837029): eukaryotic translation initiation factor 2 subunit 1 [K03237]
* crc (119828359): activating transcription factor of chaperone isoform X1 [K04374]
* bsk (119840146): stress-activated protein kinase JNK [K04440; EC 2.7.11.24]
* Jra (119832097): transcription factor jun-D [K04448]
* Ras85D (119839147): GTPase HRas [K07827]
* 119838700: ras-related protein M-Ras-like [K07831]
* Ras64B (119839100): ras-like protein 2 [K07830]
* 119828526: uncharacterized protein LOC119828526 isoform X1 [K08268]
* p53 (119836279): cellular tumor antigen p53 [K04451]
* 119840384: forkhead box protein O-like isoform X1 [K09408]
* foxo (119840618): forkhead box protein O-like [K09408]
* Rabex-5 (119834892): rab5 GDP/GTP exchange factor [K20131]
* Rab5 (119832036): ras-related protein Rab-5B [K07888]
* Mon1 (119836800): protein SAND [K20195]
* Ccz1 (119830673): vacuolar fusion protein CCZ1 homolog [K27045]
* Rab7 (119830075): ras-related protein Rab-7a [K07897; EC 3.6.5.2]
* Tbc1d15-17 (119834391): TBC1 domain family member 15 isoform X1 [K20168]
* Fis1 (119830212): mitochondrial fission 1 protein isoform X1 [K17969]
* Atg9 (119835495): autophagy-related protein 9A [K17907]
* Opa1 (119836091): dynamin-like 120 kDa protein, mitochondrial isoform X1 [K17079; EC 3.6.5.5]
* TER94 (119832099): transitional endoplasmic reticulum ATPase TER94 isoform X1 [K13525]
